# ABC transporters - Heliorestis convoluta
KEGG pathway hcv02010
Organism: Heliorestis convoluta (Prokaryotes > Bacteria > Clostridia > Heliorestis)
Derived from the reference map by orthology, which does not show that the pathway is active here.
Class: Environmental Information Processing > Membrane transport

The ATP-binding cassette (ABC) transporters form one of the largest known protein families, and are widespread in bacteria, archaea, and eukaryotes. They couple ATP hydrolysis to active transport of a wide variety of substrates such as ions, sugars, lipids, sterols, peptides, proteins, and drugs. The structure of a prokaryotic ABC transporter usually consists of three components; typically two integral membrane proteins each having six transmembrane segments, two peripheral proteins that bind and hydrolyze ATP, and a periplasmic (or lipoprotein) substrate-binding protein. Many of the genes for the three components form operons as in fact observed in many bacterial and archaeal genomes. On the other hand, in a typical eukaryotic ABC transporter, the membrane spanning protein and the ATP-binding protein are fused, forming a multi-domain protein with the membrane-spanning domain (MSD) and the nucleotide-binding domain (NBD).

Interactions and regulation (reference wiring, genes placed by orthology):
* Sulfate/Thiosulfate is linked to the complex of cysA + cysW + cysT (relation type not given).
* Orthophosphate is linked to the complex of pstB + pstA + pstC + pstS/FTV88_1839 [pstS] (relation type not given).
* Tungstate is linked to the complex of FTV88_2547 [tupC] + FTV88_2546 [tupB] + FTV88_0072 [tupA] (relation type not given).
* L-Glutamine is linked to the complex of FTV88_3169 [glnQ] + FTV88_3170 [glnP] + FTV88_3171 [glnH] (relation type not given).
* Spermidine/Putrescine is linked to the complex of potA + FTV88_2310 [potB] + potC + FTV88_2312 [potD] (relation type not given).
* Fe3+ is linked to the complex of FTV88_2386 [afuC] + FTV88_2387 [afuB] + FTV88_2388 [afuA] (relation type not given).
* Molybdate is linked to the complex of FTV88_0598 [modC] + modB + modA (relation type not given).
* Betaine/Choline/L-Proline is linked to the complex of opuAA + opuAB + gbuC (relation type not given).
* Betaine/Choline/L-Proline is linked to the complex of FTV88_2910 [opuA] + FTV88_2909 [opuBD] + proX (relation type not given).
* L-Valine/L-Leucine/L-Isoleucine is linked to the complex of FTV88_1279 [livF] + FTV88_1278 [livG] + FTV88_1277 [livM] + FTV88_1276 [livH] + FTV88_1275 [livK]/FTV88_0853 [livK] (relation type not given).
* Zinc cation/Manganese/Fe2+ is linked to the complex of FTV88_2294 [troB] + FTV88_2296 [troD] + FTV88_2295 [troC] + troA (relation type not given).
* AI-2/D-Ribose/D-Xylose is linked to the complex of FTV88_0054 [rbsA] + FTV88_0055 [rbsC] + FTV88_0053 [rbsB] (relation type not given).
* Cobalt ion is linked to the complex of cbiQ/FTV88_0595 [cbiQ] + cbiM/FTV88_0594 [cbiM] + FTV88_0062 [cbiO]/FTV88_0596 [cbiO] (relation type not given).
* Nickel is linked to the complex of cbiQ/FTV88_0595 [cbiQ] + cbiM/FTV88_0594 [cbiM] + FTV88_0062 [cbiO]/FTV88_0596 [cbiO] (relation type not given).

Genes:
* cysP (FTV88_3050): sulfate ABC transporter, sulfate-binding protein CysP [K23163]
* cysT (FTV88_3049): sulfate ABC transporter, permease protein CysT [K02046]
* cysW (FTV88_3048): sulfate ABC transporter, permease family protein Cysw [K02047]
* cysA (FTV88_3047): Sulfate/thiosulfate import ATP-binding protein CysA [K02045; EC 7.3.2.3]
* FTV88_0072: tungsten ABC transporter substrate-binding protein [K05772]
* FTV88_2546: ABC-type tungstate transport permease protein [K05773]
* FTV88_2547: Putative Sulfate/molybdate ABC transporter family protein [K06857; EC 7.3.2.6]
* modA (FTV88_0600): molybdate ABC transporter, periplasmic molybdate-binding protein [K02020]
* modB (FTV88_0599): molybdate ABC transporter inner membrane subunit [K02018]
* FTV88_0598: ABC transporter ATP-binding protein [K02017; EC 7.3.2.5]
* FTV88_2388: extracellular solute-binding protein [K02012]
* FTV88_2387: iron (III) ABC transporter permease [K02011]
* FTV88_2386: ABC transporter family protein [K02010; EC 7.2.2.7]
* FTV88_2312: spermidine/putrescine ABC transporter substrate-binding protein [K11069]
* potC (FTV88_2311): Spermidine/putrescine abc transporter PotC, permease protein [K11070]
* FTV88_2310: ABC transporter permease, putative spermidine/putrescine transport system protein [K11071]
* potA (FTV88_2309): Spermidine/putrescine abc transporter, ATP-binding protein PotA [K11072; EC 7.6.2.11]
* gbuC (FTV88_3295): glycine betaine/carnitine transport binding protein GbuC [K02002]
* opuAB (FTV88_3294): glycine betaine transport system permease protein OpuAB [K02001]
* opuAA (FTV88_3293): glycine betaine transport ATP-binding protein OpuAA [K02000; EC 7.6.2.9]
* proX (FTV88_2908): substrate binding domain of ABC-type glycine betaine transport system family protein [K05845]
* FTV88_2909: binding-protein-dependent transport system inner membrane component family protein [K05846]
* FTV88_2910: Glycine betaine/L-proline ABC transporter, ATPase subunit [K05847; EC 7.6.2.9]
* FTV88_0053: periplasmic binding and sugar binding domain of LacI family protein [K10439]
* FTV88_0055: ribose ABC transporter permease, putative [K10440]
* FTV88_0054: ABC transporter, ATP-binding protein CcmA [K10441; EC 7.5.2.7]
* pstS (FTV88_1838): Phosphate ABC transporter, phosphate-binding protein PstS [K02040]
* FTV88_1839: phosphate ABC transporter substrate-binding protein [K02040]
* pstC (FTV88_1841): phosphate ABC transporter, permease protein PstC [K02037]
* pstA (FTV88_1842): phosphate ABC transporter, inner membrane subunit pstA [K02038]
* pstB (FTV88_1843): phosphate ABC transporter, ATP-binding protein [K02036; EC 7.3.2.1]
* FTV88_3171: basic amino acid ABC transporter, substrate-binding protein [K10036]
* FTV88_3170: Glutamine abc transporter, permease protein [K10037]
* FTV88_3169: Glutamine abc transporter, ATP-binding protein GlnQ [K10038; EC 7.4.2.1]
* FTV88_1275: branched-chain amino acid ABC transporter substrate-binding protein [K01999]
* FTV88_0853: branched-chain amino acid abc transporter substrate-binding protein [K01999]
* FTV88_1276: Branched chain amino acid abc transporter, permease protein [K01997]
* FTV88_1277: branched-chain amino acid ABC transporter system, permease protein [K01998]
* FTV88_1278: ABC-type branched-chain amino acid ATP-binding protein [K01995]
* FTV88_1279: Branched chain amino acid ABC transporter, ATP-binding protein [K01996]
* troA (FTV88_2293): periplasmic zinc-binding protein TroA [K11707]
* FTV88_2295: ABC 3 transport family protein [K11708]
* FTV88_2296: ABC 3 transport family protein [K11709]
* FTV88_2294: ABC transporter family protein [K11710; EC 7.2.2.5]
* cbiM (FTV88_0064): Cobalamin (Vitamin B12) biosynthesis CbiM protein [K02007]
* FTV88_0594: ABC-type Co2+ transport system permease component-like protein [K02007]
* cbiQ (FTV88_0063): cobalt ABC transporter, permease protein CbiQ [K02008]
* FTV88_0595: cobalt transport family protein [K02008]
* FTV88_0062: ABC-type cobalt transport system, ATPase component [K02006]
* FTV88_0596: ABC transporter family protein [K02006]
* FTV88_0065: hypothetical protein [K16915]
* ftsX (FTV88_3161): cell division protein FtsX [K09811]
* ftsE (FTV88_3162): Cell division ATP-binding protein FtsE [K09812]
* yadH (FTV88_1898): ABC transporter permease [K16919]
* FTV88_1897: ABC transporter ATP-binding protein [K16921]
* FTV88_0467: multidrug ABC transporter ATP-binding protein [K18887]
* FTV88_0468: ABC transporter ATP binding protein [K18888]

Compounds on the reference map, across all species:
Orthophosphate; L-Glutamate; D-Glucose; Heme; Manganese; Glycine; Zinc cation; L-Alanine; L-Lysine; L-Aspartate; Glutathione; Sulfate; L-Arginine; L-Glutamine; L-Serine; Copper; L-Ornithine; L-Phenylalanine; Urea; Nitrite; Sucrose; sn-Glycerol 3-phosphate; D-Fructose; Oligopeptide; Dipeptide; Choline; Glycerol; Biotin; D-Ribose; L-Leucine; Putrescine; L-Histidine; myo-Inositol; N-Acetyl-D-glucosamine; L-Proline; L-Amino acid; D-Mannose; Cobalt ion; D-Xylose; L-Valine; Cellobiose; L-Threonine; Maltose; Adenosine; Lactose; Nitrate; Taurine; Riboflavin; L-Arabinose; HCO3-; Nickel; Inosine; Uridine; Spermidine; Thiosulfate; Deoxyguanosine; D-Galacturonate; Lipopolysaccharide; Thiamine; Xylitol; Guanosine; Mannitol; L-Isoleucine; 5-Aminolevulinate; Pectate; Cytidine; Carnitine; L-Cystine; Raffinose; Erythritol; Deoxyuridine; Deoxyadenosine; Betaine; D-Sorbitol; D-Methionine; Phospholipid; Deoxycytidine; Choline sulfate; Cyclomaltodextrin; alpha,alpha-Trehalose; Orthophosphoric monoester; Hydroxyproline; Inositol 1-phosphate; 4-Trimethylammoniobutanoate; 4-Amino-5-hydroxymethyl-2-methylpyrimidine; Sodium cation; Cyanate; D-Allose; Phthalate; Xylobiose; Bacitracin; Chitobiose; Nopaline; D-Rhamnose; Xanthosine; Lipoprotein; Maltotriose; Maltodextrin; Oleandomycin; Isomaltotriose; Digalacturonate; 2-Aminoethylphosphonate; Galactose oligosaccharide; Methyl beta-D-galactoside; (E)-4-(Trimethylammonio)but-2-enoate; Octopine; Ciprofloxacin; Melibiose; Deoxyinosine; Vitamin B12; Fe(III)hydroxamate; Fe(III)dicitrate; Fe-enterobactin; Molybdate; Norfloxacin; Capsular polysaccharide; Lipo-oligosaccharide; Teichoic acid; Hemine; Sparfloxacin; Moxifloxacin; Polymyxin B; Colistin sulfate; Fe2+; Fe3+; Alkanesulfonate; Coelichelin; AI-2; Mannopine; Nickel(2+); N-Formyl-4-amino-5-aminomethyl-2-methylpyrimidine; alpha-1,5-L-Arabinobiose; alpha-1,5-L-Arabinotriose; alpha-1,5-L-Arabinotetraose; Aldotetraouronic acid; Tungstate; D-Galactofuranose; S-Methyl-L-cysteine; Maltotetraose
